A KEGG organism pathway
Organism: Pseudomonas bubulae (Prokaryotes > Bacteria > other Gammaproteobacteria > Pseudomonas)
Projected from a reference pathway through KEGG orthologs, so not all of it need apply to this organism.
Only part of this genome's gene assignments is listed here.

Reaction sequence 1 (genes listed for only part of it):
Step 1: Betaine => N,N-Dimethylglycine. Betaine + NADH + H+ + Oxygen <=> N,N-Dimethylglycine + NAD+ + Formaldehyde + H2O (R13016, EC 1.14.13.251). Catalysed by glycine betaine monooxygenase B: gbcB (V6B39_05505).
Step 2: N,N-Dimethylglycine => Sarcosine. N,N-Dimethylglycine + 2 Oxidized ferredoxin + H2O <=> Sarcosine + Formaldehyde + 2 Reduced ferredoxin + 2 H+ (R13028, EC 1.5.7.3). Catalysed by N,N-dimethylglycine/sarcosine dehydrogenase: dgcA (V6B39_05470); N,N-dimethylglycine/sarcosine dehydrogenase ferredoxin subunit: dgcB (V6B39_05475).
Step 3: Sarcosine => Glycine. Sarcosine + H2O + Oxygen <=> Glycine + Formaldehyde + Hydrogen peroxide (R00610, EC 1.5.3.1). Catalysed by sarcosine oxidase, subunit gamma: soxG (V6B39_05545). Alternatively: Sarcosine + Tetrahydrofolate + Oxygen <=> Glycine + 5,10-Methylenetetrahydrofolate + Hydrogen peroxide (R12967, EC 1.5.3.24). Catalysed by sarcosine oxidase, subunit gamma: soxG. Alternatively: Sarcosine + 2 Oxidized ferredoxin + H2O <=> Glycine + Formaldehyde + 2 Reduced ferredoxin + 2 H+ (R13029, EC 1.5.7.3). Catalysed by N,N-dimethylglycine/sarcosine dehydrogenase: dgcA; N,N-dimethylglycine/sarcosine dehydrogenase ferredoxin subunit: dgcB.
Step 4: Glycine <=> L-Serine. 5,10-Methylenetetrahydrofolate + Glycine + H2O <=> Tetrahydrofolate + L-Serine (R00945, EC 2.1.2.1). Catalysed by glycine hydroxymethyltransferase: glyA (V6B39_05525), glyA (V6B39_07665), glyA (V6B39_12460).
Step 5: L-Serine => Pyruvate. Reaction R00220.

Reaction sequence 2:
Step 1: 3-Phospho-D-glycerate <=> 3-Phosphonooxypyruvate. 3-Phospho-D-glycerate + NAD+ <=> 3-Phosphonooxypyruvate + NADH + H+ (R01513, EC 1.1.1.95). Catalysed by D-3-phosphoglycerate dehydrogenase / 2-oxoglutarate reductase: serA (V6B39_04360).
Step 2: 3-Phosphonooxypyruvate <=> O-Phospho-L-serine. O-Phospho-L-serine + 2-Oxoglutarate <=> 3-Phosphonooxypyruvate + L-Glutamate (R04173, EC 2.6.1.52). Catalysed by phosphoserine aminotransferase: serC (V6B39_12050).
Step 3: O-Phospho-L-serine => L-Serine. O-Phospho-L-serine + H2O <=> L-Serine + Orthophosphate (R00582, EC 3.1.3.3). Catalysed by phosphoserine phosphatase: serB (V6B39_01765).

Reaction sequence 3:
Step 1: Choline => Betaine aldehyde. Choline + Acceptor <=> Betaine aldehyde + Reduced acceptor (R01025, EC 1.1.99.1). Catalysed by choline dehydrogenase: betA (V6B39_05375).
Step 2: Betaine aldehyde => Betaine. Betaine aldehyde + NAD+ + H2O <=> Betaine + NADH + 2 H+ (R02565, EC 1.2.1.8). Catalysed by betaine-aldehyde dehydrogenase: betB (V6B39_05380). Alternatively: Betaine aldehyde + NADP+ + H2O <=> Betaine + NADPH + 2 H+ (R02566, EC 1.2.1.8). Catalysed by betaine-aldehyde dehydrogenase: betB.

Reaction sequence 4:
Step 1: Glycine + Lipoylprotein <=> [Protein]-S8-aminomethyldihydrolipoyllysine + CO2 (R03425, EC 1.4.4.2). Catalysed by glycine cleavage system P protein (glycine dehydrogenase): gcvP (V6B39_21595).
Step 2: [Protein]-S8-aminomethyldihydrolipoyllysine + Tetrahydrofolate <=> Dihydrolipoylprotein + 5,10-Methylenetetrahydrofolate + Ammonia (R04125, EC 2.1.2.10). Catalysed by glycine cleavage system T protein (aminomethyltransferase): gcvT (V6B39_03040), gcvT (V6B39_21605).
Step 3: Dihydrolipoylprotein => Lipoylprotein. Dihydrolipoylprotein + NAD+ <=> Lipoylprotein + NADH + H+ (R03815, EC 1.8.1.4). Catalysed by dihydrolipoyl dehydrogenase: lpdA (V6B39_11670), lpdA (V6B39_18600).
Step 4: From the substrate of step 2: Glycine + Tetrahydrofolate => Ammonia + 5,10-Methylenetetrahydrofolate. Glycine + Tetrahydrofolate + NAD+ <=> 5,10-Methylenetetrahydrofolate + Ammonia + CO2 + NADH + H+ (R01221, EC 1.4.1.27). Catalysed by glycine cleavage system P protein (glycine dehydrogenase): gcvP; dihydrolipoyl dehydrogenase: lpdA; glycine cleavage system T protein (aminomethyltransferase): gcvT; glycine cleavage system H protein: gcvH (V6B39_03035), gcvH (V6B39_12455), gcvH (V6B39_21590).

Reaction sequence 5 (genes listed for only part of it):
Step 1: L-Aspartate => 4-Phospho-L-aspartate. Reaction R00480.
Step 2: 4-Phospho-L-aspartate => L-Aspartate 4-semialdehyde. L-Aspartate 4-semialdehyde + Orthophosphate + NADP+ <=> 4-Phospho-L-aspartate + NADPH + H+ (R02291, EC 1.2.1.11). Catalysed by aspartate-semialdehyde dehydrogenase: asd (V6B39_13425).
Step 3: L-Aspartate 4-semialdehyde <=> L-Homoserine. L-Homoserine + NAD+ <=> L-Aspartate 4-semialdehyde + NADH + H+ (R01773, EC 1.1.1.3). Catalysed by homoserine dehydrogenase: V6B39_22240. Alternatively: L-Homoserine + NADP+ <=> L-Aspartate 4-semialdehyde + NADPH + H+ (R01775, EC 1.1.1.3). Catalysed by homoserine dehydrogenase: V6B39_22240.
Step 4: L-Homoserine => O-Phospho-L-homoserine. Reaction R01771.
Step 5: O-Phospho-L-homoserine => L-Threonine. O-Phospho-L-homoserine + H2O <=> L-Threonine + Orthophosphate (R01466, EC 4.2.3.1). Catalysed by threonine synthase: thrC (V6B39_22235).

Further reactions:
- L-Allothreonine => L-2-Amino-3-oxobutanoic acid. L-Allothreonine + NADP+ <=> L-2-Amino-3-oxobutanoic acid + NADPH + H+ (R10851, EC 1.1.1.381). Catalysed by 3-hydroxy acid dehydrogenase / malonic semialdehyde reductase: V6B39_01500.
- L-Serine <=> D-Serine (R00589, EC 5.1.1.10). Catalysed by amino-acid racemase: alr (V6B39_16775).
- D-Serine <=> Pyruvate. D-Serine <=> Pyruvate + Ammonia (R00221, EC 4.3.1.18). Catalysed by D-serine dehydratase: dsdA (V6B39_02860).
- L-Serine => Phosphatidylserine. CDP-diacylglycerol + L-Serine <=> CMP + Phosphatidylserine (R01800, EC 2.7.8.8). Catalysed by CDP-diacylglycerol---serine O-phosphatidyltransferase: pssA (V6B39_15460); CDP-diacylglycerol---serine O-phosphatidyltransferase: pssA (V6B39_00045).
- L-Serine => L-Tryptophan. L-Serine + Indoleglycerol phosphate <=> L-Tryptophan + D-Glyceraldehyde 3-phosphate + H2O (R02722, EC 4.2.1.20). Catalysed by tryptophan synthase alpha chain: trpA (V6B39_04270).
- 2-Phospho-D-glycerate <=> 3-Phospho-D-glycerate (R01518, EC 5.4.2.12). Catalysed by 2,3-bisphosphoglycerate-independent phosphoglycerate mutase: gpmI (V6B39_02660).

The pathway described above: Glycine, serine and threonine metabolism - Pseudomonas bubulae
KEGG pathway pbub00260
Class: Metabolism > Amino acid metabolism

Serine is derived from 3-phospho-D-glycerate, an intermediate of glycolysis, and glycine is derived from serine. Threonine is an essential amino acid, which animals cannot synthesize. In bacteria and plants, threonine is derived from aspartate.

Modules complete in this genome:
- Serine biosynthesis, glycerate-3P => serine (M00020)
- Betaine biosynthesis, choline => betaine (M00555)
- Glycine cleavage system (M00621)
- Betaine degradation, bacteria, betaine => pyruvate (M00975)
